Ubiquinone biosynthesis in Eurypyga helias

Class: Cofactor biosynthesis. Proteins placed by automatic annotation (unreviewed entries).

Member: 4-hydroxybenzoate polyprenyltransferase (EC 2.5.1.39). Genes: N326_04115 (A0A093IJP1)
  all-trans-decaprenyl diphosphate + 4-hydroxybenzoate = 4-hydroxy-3-(all-trans-decaprenyl)benzoate + diphosphate [RHEA:44564]
  menadiol + (2E,6E,10E)-geranylgeranyl diphosphate = menaquinol-4 + diphosphate [RHEA:74083]
Other members. Genes: N326_09878 (A0A093IT77), N326_04220 (A0A093KTA9)
